Worm-GEM: Carnitine shuttle (peroxisomal)
Organism: Caenorhabditis elegans
8 reactions and 5 genes.

1. L-carnitine to L-carnitine conversion
   L-carnitine [cytosol] + malonyl-carnitine [peroxisome] <-> L-carnitine [peroxisome] + malonyl-carnitine [cytosol]
   Evidence: PMID 14598172, 18406340, 6361812, 8132483, 1735445, 1988962, 2351134, 2355017, 7892212

2. palmitoyl-CoA:L-carnitine O-palmitoyltransferase, EC 2.3.1.21
   CoA + malonyl-carnitine <-> L-carnitine + malonyl-CoA  (peroxisome)
   Genes: cpt-1
   Evidence: PMID 1735445, 1988962, 2355017, 6361812, 7892212

3. carnitine O-acetyltransferase (L-carnitine), EC 2.3.1.-
   L-carnitine [cytosol] + O-acetylcarnitine [peroxisome] <-> L-carnitine [peroxisome] + O-acetylcarnitine [cytosol]
   Genes: B0395.3
   Evidence: PMID 14598172, 1735445, 18406340, 1988962, 2351134, 2355017, 6361812, 7892212, 8132483

4. Acetyl-CoA:carnitine O-acetyltransferase, EC 2.3.1.7
   CoA + O-acetylcarnitine <-> acetyl-CoA + L-carnitine  (peroxisome)
   Genes: B0395.3
   Evidence: PMID 2351134, 12562770, 14598172, 6361812, 8132483

5. solute carrier (L-carnitine)
   L-carnitine [cytosol] + L-octanoylcarnitine [peroxisome] <-> L-carnitine [peroxisome] + L-octanoylcarnitine [cytosol]
   Genes: dif-1
   Evidence: PMID 14598172, 18406340, 6361812, 8132483, 1735445, 1988962, 2351134, 2355017, 7892212

6. Octanoyl-CoA:L-carnitine O-octanoyltransferase, EC 2.3.1.137
   CoA + L-octanoylcarnitine <-> L-carnitine + octanoyl-CoA  (peroxisome)
   Genes: F41E7.6 or T20B3.1
   Evidence: PMID 1735445, 1988962, 2355017, 6361812, 7892212

7. solute carrier (L-carnitine)
   L-carnitine [cytosol] + O-propanoylcarnitine [peroxisome] <-> L-carnitine [peroxisome] + O-propanoylcarnitine [cytosol]
   Genes: dif-1

8. carnitine O-acetyltransferase (O-propanoylcarnitine), EC 2.3.1.137
   CoA + O-propanoylcarnitine <-> L-carnitine + propanoyl-CoA  (peroxisome)
   Genes: B0395.3
   Evidence: PMID 2351134, 12562770

Genes: cpt-1, B0395.3, dif-1, F41E7.6, T20B3.1